EMBL GEMs Bacillus trypoxylicola KCTC 13244: genome-scale metabolic model of Bacillus trypoxylicola KCTC 13244
Built automatically with CarveMe from the RefSeq genome (Machado et al. 2018, PMID 30192979).

The model has 1270 reactions, 929 metabolites and 713 genes. Metabolites by compartment: cytosol 659, extracellular space 155, periplasm 115.
The model file names no subsystems; reactions are grouped by the subsystem or pathway that their identifiers have in BiGG, VMH, KEGG or MetaCyc, so a group may be only a fragment of its pathway.

Subsystems (reactions, genes):
- Exchange and demand reactions: 156, 0
- Nucleotide Salvage Pathway: 99, 58
- Alternate Carbon Metabolism: 81, 75
- Cofactor and Prosthetic Group Biosynthesis: 79, 82
- Transport: 77, 76
- Transport, Inner Membrane: 71, 30
- Glycerophospholipid metabolism: 70, 10
- Cell Envelope Biosynthesis: 42, 31
- Transport, Outer Membrane Porin: 33, 2
- Transport, extracellular: 30, 17
- Membrane Lipid Metabolism: 27, 8
- Inorganic Ion Transport and Metabolism: 26, 12
- Methionine Metabolism: 22, 15
- Arginine and proline metabolism: 21, 24
- Amino acids and related molecules: 20, 18
- Valine, leucine, and isoleucine metabolism: 19, 14
- Purine and Pyrimidine Biosynthesis: 18, 17
- Tyrosine, Tryptophan, and Phenylalanine Metabolism: 18, 20
- Murein Recycling: 17, 7
- Glycolysis / Gluconeogenesis: 17, 21
- Reactions with no subsystem: 16, 11
- Oxidative Phosphorylation: 16, 16
- Nucleotides and nucleic acids: 14, 10
- Threonine and Lysine Metabolism: 13, 18
- Pentose phosphate pathway: 12, 13
- Citric Acid Cycle: 11, 14
- Cysteine Metabolism: 11, 14
- Vitamins and Cofactor Biosynthesis: 9, 7
- Folate Metabolism: 9, 7
- Carbohydrates and related molecules: 9, 9
- Glycine and Serine Metabolism: 9, 10
- Pyruvate metabolism: 8, 5
- Alanine and Aspartate Metabolism: 8, 10
- 4 hydroxyphenylacetate catabolism: 7, 3
- Transport, Outer Membrane: 7, 1
- Histidine metabolism: 7, 9
- Valine, leucine and isoleucine degradation: 7, 6
- Phosphate and sulfur: 7, 3
- Murein Biosynthesis: 7, 5
- Galactose metabolism: 5, 3
- Amino Acid Metabolism: 5, 5
- Nitrogen metabolism: 5, 3
- Glutamate metabolism: 5, 6
- Lipids: 4, 4
- Nucleotide Metabolism: 4, 4
- Methylglyoxal Metabolism: 4, 8
- Pyrimidine metabolism: 4, 3
- Fructose and mannose metabolism: 4, 4
- Xylan Metabolism: 4, 2
- Glyoxylate Metabolism: 4, 2
- NAD Metabolism: 4, 3
- Glycolysis: 3, 2
- Fatty Acid Degradation: 3, 3
- Lysine biosynthesis: 3, 2
- Sulfur metabolism: 3, 2
- Starch metabolism: 3, 2
- Butanoate metabolism: 3, 2
- Purine metabolism: 3, 3
- Fatty acid activation: 3, 1
- Membrane bioenergetics: 3, 3
- Glyoxylate and dicarboxylate metabolism: 3, 1
- Mannan Metabolism: 3, 1
- Anaplerotic Reactions: 3, 4
- Propanoate metabolism: 2, 2
- Nucleotides: 2, 2
- TCA cycle: 2, 1
- Glycerolipid metabolism: 2, 2
- Aromatic Compound degradation: 2, 1
- Folate biosynthesis: 2, 2
- Riboflavin metabolism: 2, 2
- Central Metabolism: 2, 2
- Biomass and maintenance functions: 2, 3
- Carbohydrate Metabolism: 1, 0
- Vitamins & Cofactor Biosynthesis: 1, 1
- Alternate Carbon, Butanediol Metabolism: 1, 3
- Coenzymes and prosthetic groups: 1, 1
- Purine metabolism (De novo): 1, 2
- Stickland Reaction: 1, 1
- ATP-driven transport: 1, 3
- Alternate Carbon and Nitrogen source, Amines and Polyamines Metabolism: 1, 1
- UTP/CTP de novo Synthesis: 1, 0
- Fatty Acid Metabolism: 1, 0
- Energy Metabolism: 1, 0
- Glycine, serine and threonine metabolism: 1, 2
- One carbon pool by folate: 1, 2
- Putative Transporters: 1, 0
- Glycogen Metabolism: 1, 1
- Glutathione metabolism: 1, 1
- Tyrosine metabolism: 1, 3
- Glycine, serine, alanine, and threonine metabolism: 1, 1
- Channel-type facilitator: 1, 6
- Starch and sucrose metabolism: 1, 1
- Inositol phosphate metabolism: 1, 0
- Respiratory chain: 1, 1
- Nicotinate and nicotinamide metabolism: 1, 1
- Photorespiration/Glyoxylate Degredation: 1, 1
- Redox Metabolism: 1, 1
- Raffinose Metabolism: 1, 1
- Pentose and glucuronate interconversions: 1, 1
- PEP-dependent transporter: 1, 0
- Secondary transporters: 1, 0
- Oxidoreduction of electron transfer metabolites: 1, 1
- SUCC transport: 1, 1
- Cofactor and Prosthetic Group Metabolism: 1, 2
- Thiamine metabolism: 1, 1
- Tryptophan metabolism: 1, 1

Biomass reaction Biomass reaction: 0.000215957 10-Formyltetrahydrofolate + 0.497466 L-Alanine + 0.000215957 S-Adenosyl-L-methionine + 0.286451 L-Arginine + 0.233442 L-Asparagine + 0.233442 L-Aspartate + 52.4155 ATP + 0.00504062 Calcium + 0.00504062 Chloride + 0.000557809 Coenzyme A + 9.68419e-05 Co2+ + 0.129292 CTP + 0.000686609 Cu2+ + 0.0886878 L-Cysteine + 0.0253397 DATP + 0.0261638 DCTP + 0.0261638 DGTP + 0.0253397 DTTP + 0.000215957 Flavin adenine dinucleotide oxidized + 0.00650293 Fe2+ + 0.00756142 Fe3+ + 0.254849 L-Glutamine + 0.254849 L-Glutamate + 0.59329 Glycine + 0.208303 GTP + 47.0666 H2O + 0.0917461 L-Histidine + 0.281354 L-Isoleucine + 0.189029 Potassium + 0.436303 L-Leucine + 0.332324 L-Lysine + 0.148832 L-Methionine + 0.00840103 Magnesium + 0.000215957 5,10-Methylenetetrahydrofolate + 0.000669178 Mn2+ + 9.68419e-05 Menaquinol 8 + 0.00177318 Nicotinamide adenine dinucleotide + 0.000432883 Nicotinamide adenine dinucleotide phosphate + 0.179414 L-Phenylalanine + 0.214074 L-Proline + 0.000215957 Pyridoxal 5'-phosphate + 0.000215957 Riboflavin + 0.208977 L-Serine + 0.004201 Sulfate + 0.000215957 5,6,7,8-Tetrahydrofolate + 0.000215957 Thiamine diphosphate + 0.245675 L-Threonine + 0.0550478 L-Tryptophan + 0.133541 L-Tyrosine + 0.0968419 Undecaprenyl-diphospho-N-acetylmuramoyl-(N-acetylglucosamine)-L-ala-D-glu-meso-2,6-diaminopimeloyl-D-ala-D-ala + 0.139553 UTP + 0.409798 L-Valine + 0.000330231 Zinc => 52.2462 ADP + 52.2462 H+ + 52.242 Phosphate + 0.749462 Diphosphate